Organism: Actinorugispora endophytica. Proteins placed by automatic annotation (unreviewed entries).

Member: ribonucleoside-diphosphate reductase (EC 1.17.4.1). Genes: EV190_10564 (A0A4R6V347), EV190_10565 (A0A4R6V943)
  a 2'-deoxyribonucleoside 5'-diphosphate + [thioredoxin]-disulfide + H2O = a ribonucleoside 5'-diphosphate + [thioredoxin]-dithiol [RHEA:23252]

Pathway: DNA replication (genetic information processing) in Actinorugispora endophytica.
